# Vesicle trafficking > Golgi-ER retrograde trafficking > protein cargo receptor activities > cargo receptor (ERV-B)

Organism: Ceratophyllum demersum
Source: MapMan bin assignment (PLAZA 5.0)

Genes assigned to this bin (2):
- CDE12G0887
- CDE11G0481

Identifier: 22.2.2.2
Parent bin: Vesicle trafficking > Golgi-ER retrograde trafficking > protein cargo receptor activities
